Organism: Homo sapiens
Category: Drug Action

Description
Alendronate is a second-generation bisphosphonate taken orally or IV and used for the treatment of conditions such as osteoporosis, Paget’s disease and hypercalcemia. Alendronate targets the mevalonate pathway in osteoclasts, the cells responsible for the break down of bone tissue. The mevalonate pathway starts off with acetyl-CoA forming acetoacetyl-CoA using acetyl-CoA acetyltransferase in the mitochondria. Acetyl-CoA and acetoacetyl-CoA then form HMG-CoA via HMG-CoA synthase. HMG-CoA is converted to mevalonate using the enzyme HMG-CoA reductase. Mevalonate kinase converts mevalonate into mevalonate-5P, which is then metabolized into mevalonate-5PP by phosphomevalonate kinase. Isopentenyl-PP is then formed from mevalonate-5PP via diphosphomevalonate decarboxylase. Farmesyl pyrophosphate converts isopentenyl-PP to geranyl-PP, then to farnesyl-PP. Farnesyl-PP goes on to form geranylgeranyl-PP through geranylgeranyl pyrophosphate synthase or squalene through squalene synthase. Squalene goes through a series of reactions to eventually form cholesterol. Alendronate binds to bone hydroxyapatite and when bone resorption occurs, alendronate enters the osteoclasts through endocytosis. Acidification of the endocytic vesicles releases the alendronate. Alendronate inhibits farnesyl pyrophosphate synthase, which reduces the production of downstream isoprenoid lipids like farnesyl-PP and geranylgeranyl-PP. these lipids are needed for a process called prenylation, to anchor cell surface proteins in the osteoclast membrane. Without prenylation, the osteoclast cannot attach to the bone, therefore they are unable to function and undergo apoptosis. This decreases bone resorption/ break down as the osteoclasts are no longer able to survive. Adverse effects like GI disturbances like peptic ulcers and oesophagitis, muscle and bone pain, stomach pain, osteonecrosis, diarrhea, constipation, nausea, flatulence, headache, dizziness and inflammatory responses may occur from taking alendronate.

Reactions among these elements
1. Acetyl-CoA => 3-Hydroxy-3-methylglutaryl-CoA; enzyme: Hydroxymethylglutaryl-CoA synthase, cytoplasmic (HMGCS1)
2. 2 Acetyl-CoA <=> Acetoacetyl-CoA + Coenzyme A; enzyme: Acetyl-CoA acetyltransferase, mitochondrial (ACAT1)
3. Acetoacetyl-CoA + Acetyl-CoA => 3-Hydroxy-3-methylglutaryl-CoA; enzyme: Hydroxymethylglutaryl-CoA synthase, cytoplasmic (HMGCS1)
4. Acetoacetyl-CoA + Acetyl-CoA + Water => 3-Hydroxy-3-methylglutaryl-CoA + Coenzyme A + Hydrogen Ion; enzyme: Hydroxymethylglutaryl-CoA synthase, cytoplasmic (HMGCS1)
5. Acetoacetyl-CoA => HMG-CoA; enzyme: HMG-CoA-synthase (HMGCS1)
6. 2 Acetyl-CoA <=> Acetoacetyl-CoA; enzyme: Acetyl-CoA acetyltransferase, mitochondrial (ACAT1)
7. Dimethylallylpyrophosphate + Isopentenyl pyrophosphate => Geranyl-PP + Pyrophosphate; enzyme: Farnesyl pyrophosphate synthase (FDPS), Geranylgeranyl pyrophosphate synthase (GGPS1)
8. Geranyl-PP + Isopentenyl pyrophosphate => Farnesyl pyrophosphate + Pyrophosphate; enzyme: Farnesyl pyrophosphate synthase (FDPS), Geranylgeranyl pyrophosphate synthase (GGPS1)
9. 2 Farnesyl pyrophosphate + NADPH => Squalene + NADP + 2 Pyrophosphate; enzyme: Squalene synthase (FDFT1), squalene synthase
10. Farnesyl pyrophosphate + Isopentenyl pyrophosphate => Pyrophosphate + Geranylgeranyl-PP; enzyme: Geranylgeranyl pyrophosphate synthase
11. Isopentenyl pyrophosphate => Geranyl-PP; enzyme: Farnesyl pyrophosphate synthase (FDPS)

Proteins
Farnesyl pyrophosphate synthase (FDPS, P14324); Mevalonate kinase (MVK, Q03426); Phosphomevalonate kinase (PMVK, Q15126); Squalene synthase (FDFT1, P37268); Diphosphomevalonate decarboxylase (MVD, P53602); Geranylgeranyl pyrophosphate synthase (GGPS1, O95749); Hydroxymethylglutaryl-CoA synthase, cytoplasmic (HMGCS1, Q01581); Acetyl-CoA acetyltransferase, mitochondrial (ACAT1, P24752)

Genes in the diagram
HMGCLL1

Compounds and other labels in the diagram
3-Hydroxy-3-methylglutaryl-CoA; Acetoacetyl-CoA; Acetyl-CoA; Adenosine diphosphate; Adenosine triphosphate; Apoptosis; Carbon dioxide; Cholesterol; Coenzyme A; Dimethylallylpyrophosphate; Farnesyl pyrophosphate; Geranyl-PP; Geranylgeranyl-PP; HMG-CoA; Hydrogen Ion; Isopentenyl pyrophosphate; Magnesium; NADP; NADPH; Phosphate; Protein; Pyrophosphate; Squalene; Water

References
PMID 14702039, PMID 14574404

Pathway: Alendronate Action Pathway (New) (SMP0122691, PW124008)